Organism: Zeimonas arvi. Proteins placed by automatic annotation (unreviewed entries).

Sub-pathway: AMP from IMP
Step 1 of 2: adenylosuccinate synthase (EC 6.3.4.4). Genes: purA (FHP08_18145, A0A5C8NKV9)
  IMP + L-aspartate + GTP = N(6)-(1,2-dicarboxyethyl)-AMP + GDP + phosphate + 2 H(+) [RHEA:15753]
Step 2 of 2: adenylosuccinate lyase (EC 4.3.2.2). Genes: purB (FHP08_03260, A0A5C8P5B0)
  (2S)-2-[5-amino-1-(5-phospho-beta-D-ribosyl)imidazole-4-carboxamido]succinate = 5-amino-1-(5-phospho-beta-D-ribosyl)imidazole-4-carboxamide + fumarate [RHEA:23920]
  N(6)-(1,2-dicarboxyethyl)-AMP = fumarate + AMP [RHEA:16853]

Pathway: AMP biosynthesis via de novo pathway (purine metabolism) in Zeimonas arvi.
